Phosphatidylethanolamine biosynthesis in Umezawaea tangerina

Class: Phospholipid metabolism. Proteins placed by automatic annotation (unreviewed entries).

Sub-pathway: phosphatidylethanolamine from CDP-diacylglycerol
Step 2 of 2: phosphatidylserine decarboxylase (EC 4.1.1.65). Genes: psd (CLV43_101638, A0A2T0TKW3)
  a 1,2-diacyl-sn-glycero-3-phospho-L-serine + H(+) = a 1,2-diacyl-sn-glycero-3-phosphoethanolamine + CO2 [RHEA:20828]
